Selenocysteinyl-tRNA(Sec) biosynthesis in Microbispora bryophytorum

Class: Aminoacyl-tRNA biosynthesis. Proteins placed by automatic annotation (unreviewed entries).

Sub-pathway: L-seryl-tRNA(Sec) from L-serine and tRNA(Sec)
Step 1 of 1: serine--tRNA ligase (EC 6.1.1.11). Genes: serS (GCM10011574_07360, A0A8H9GUY2)
  tRNA(Ser) + L-serine + ATP = L-seryl-tRNA(Ser) + AMP + diphosphate + H(+) [RHEA:12292]
  tRNA(Sec) + L-serine + ATP = L-seryl-tRNA(Sec) + AMP + diphosphate + H(+) [RHEA:42580]

Sub-pathway: selenocysteinyl-tRNA(Sec) from L-seryl-tRNA(Sec) (bacterial route)
Step 1 of 1: L-seryl-tRNA(Sec) selenium transferase (EC 2.9.1.1). Genes: selA (GCM10011574_61970, A0A8H9H9S8)
  L-seryl-tRNA(Sec) + selenophosphate + H(+) = L-selenocysteinyl-tRNA(Sec) + phosphate [RHEA:22728]
